Sucrose metabolism in Bifidobacterium mellis

Class: Glycan biosynthesis. Proteins placed by automatic annotation (unreviewed entries).

Other members. Genes: JF70_04830 (A0A0F4KZ24)
